RNA polymerase in Brucella melitensis bv. 1 16M

Genome GCF_000007125.1 (Alphaproteobacteria); 7 of 16 orthologous groups present.

- RpoA, DNA-directed RNA polymerase, alpha subunit/40 kD subunit (COG0202): BME_RS03900 (WP_004683917.1, 337 aa)
- RpoB, DNA-directed RNA polymerase, beta subunit/140 kD subunit (COG0085): BME_RS03740 (WP_002966855.1, 1377 aa)
- RpoC, DNA-directed RNA polymerase, beta' subunit/160 kD subunit (COG0086): BME_RS03745 (WP_004683930.1, 1400 aa)
- RpoD, DNA-directed RNA polymerase, sigma subunit (sigma70/sigma32) (COG0568): BME_RS01360 (WP_004686978.1, 311 aa), BME_RS01860 (WP_002964743.1, 303 aa), BME_RS02655 (WP_002964585.1, 672 aa)
- RpoE, DNA-directed RNA polymerase specialized sigma subunit, sigma24 family (COG1595): BME_RS01815 (WP_004684128.1, 190 aa), BME_RS01825 (WP_002964749.1, 264 aa)
- RpoN, DNA-directed RNA polymerase specialized sigma subunit, sigma54 homolog (COG1508): BME_RS08870 (WP_004684683.1, 500 aa)
- RpoZ, DNA-directed RNA polymerase, subunit K/omega (COG1758): BME_RS06520 (WP_002963795.1, 133 aa)
Not found in this genome: RpoE (COG3343), RpoEps (COG5503), RpoF (COG1460), FliA (COG1191), RPB5 (COG2012), RPB7 (COG1095), RPB9 (COG1594), RPB11 (COG1761), RPC10 (COG1996)
